Peroxisomal fatty acid beta-oxidation in Metschnikowia bicuspidata var. bicuspidata NRRL YB-4993

Class: Lipid metabolism. Proteins placed by automatic annotation (unreviewed entries).

Member: acyl-CoA oxidase (EC 1.3.3.6). Genes: METBIDRAFT_206598 (A0A1A0H6R6), METBIDRAFT_206596 (A0A1A0H6Y8), METBIDRAFT_39342 (A0A1A0HF62)
  a 2,3-saturated acyl-CoA + O2 = a (2E)-enoyl-CoA + H2O2 [RHEA:38959]
